Glycerolipid metabolism in Delftia sp. (strain Cs1-4)
Subsystem of Path2Models BMID000000141343, a genome-scale metabolic model of Delftia sp. (strain Cs1-4). It holds 11 reactions and 20 genes.
The model assigns no subsystems; reactions are grouped by the KEGG pathway of their KEGG reaction, so a group may be only a fragment of its pathway. Arrows are two-way because the pipeline did not curate directions.

1. ATP:glycerone phosphotransferase, EC 2.7.1.29
   H(+) + ADP + glycerone phosphate <=> ATP + glycerone  (intracellular)
   Genes: DelCs14_2226 or MetaCyc_GH2F_2273_MONOMER
   KEGG R01011

2. D-Glyceraldehyde:NAD+ oxidoreductase, EC 1.2.1.3
   H2O + D-glyceraldehyde + NAD(+) <=> 2 H(+) + NADH(2-) + D-glycerate  (intracellular)
   Genes: DelCs14_0250 or DelCs14_0339 or DelCs14_0950 or DelCs14_1969
   KEGG R01752

3. ATP:(R)-glycerate 3-phosphotransferase, EC 2.7.1.31
   H(+) + 3-phospho-D-glycerate + ADP <=> D-glycerate + ATP  (intracellular)
   Genes: MetaCyc_GH2F_4644_MONOMER
   KEGG R01514

4. 1-acylglycerol acylhydrolase, EC 3.1.1.23, 3.1.1.79
   H2O + a monoacylglycerol <=> H(+) + fatty acid anion + alditol  (intracellular)
   KEGG R01351, R07293

5. triacylglycerol acylhydrolase, EC 3.1.1.3, 3.1.1.34, 3.1.1.79
   H2O + a triacylglycerol <=> H(+) + 1,2-diacyl-sn-glycerol + fatty acid anion  (intracellular)
   Genes: MetaCyc_GH2F_2944_MONOMER
   KEGG R01369, R02250

6. ATP:1,2-diacylglycerol 3-phosphotransferase, EC 2.7.1.107
   H(+) + a 1,2-diacylglycerol-3-phosphate + ADP <=> ATP + 1,2-diacyl-sn-glycerol  (intracellular)
   Genes: DelCs14_1979 or MetaCyc_GH2F_2008_MONOMER or MetaCyc_GH2F_3049_MONOMER
   KEGG R02240

7. 1,2-diacyl-sn-glycerol 3-phosphate phosphohydrolase, EC 3.1.3.4, 3.1.3.81
   1,2-diacyl-sn-glycerol + phosphate <=> a 1,2-diacylglycerol-3-phosphate + H2O  (intracellular)
   Genes: DelCs14_1979
   KEGG R02239

8. acyl-CoA:1-acyl-sn-glycerol-3-phosphate 2-O-acyltransferase, EC 2.3.1.51
   a 1,2-diacylglycerol-3-phosphate + CoA <=> 1-acyl-sn-glycerol 3-phosphate + acyl-CoA  (intracellular)
   Genes: DelCs14_4951 or DelCs14_5226
   KEGG R02241

9. acyl-CoA:sn-glycerol-3-phosphate 1-O-acyltransferase, EC 2.3.1.15
   CoA + 1-acyl-sn-glycerol 3-phosphate <=> acyl-CoA + sn-glycerol 3-phosphate(2-)  (intracellular)
   Genes: DelCs14_1341 or DelCs14_2065 or MetaCyc_GH2F_2097_MONOMER
   KEGG R00851

10. ATP:glycerol 3-phosphotransferase, EC 2.7.1.30
   H(+) + sn-glycerol 3-phosphate(2-) + ADP <=> ATP + alditol  (intracellular)
   Genes: DelCs14_5393 or DelCs14_5499 or MetaCyc_GH2F_5475_MONOMER or MetaCyc_GH2F_5582_MONOMER
   KEGG R00847

11. sn-glycerol-3-phosphate phosphohydrolase, EC 3.1.3.21
   H2O + sn-glycerol 3-phosphate(2-) <=> alditol + phosphate  (intracellular)
   Genes: DelCs14_5393 or DelCs14_5499
   KEGG R00841